# Protein homeostasis > ubiquitin-proteasome system > ubiquitin-fold protein deconjugation > ubiquitin deconjugation > UBP deubiquitinase activities > deubiquitinase (UBP1-2)

Organism: Zea mays
Source: MapMan bin assignment (PLAZA 5.0)

Genes assigned to this bin (2):
- LOC103647570 (ubiquitin carboxyl-terminal hydrolase 2)
- LOC103653200 (ubiquitin carboxyl-terminal hydrolase 1)

Identifier: 19.2.3.1.1.1
Parent bin: Protein homeostasis > ubiquitin-proteasome system > ubiquitin-fold protein deconjugation > ubiquitin deconjugation > UBP deubiquitinase activities
